Organism: Cucumis sativus L.
Source: MapMan bin assignment (PLAZA 5.0)

Genes assigned to this bin (2):
- CsaV3_1G031870
- CsaV3_3G018100

MapMan bin: RNA biosynthesis > transcriptional regulation > Homeobox  transcription factor superfamily > transcription factor (PHD)
Identifier: 15.5.3.8
Parent bin: RNA biosynthesis > transcriptional regulation > Homeobox  transcription factor superfamily
